Organism: Bermanella marisrubri. Proteins placed by automatic annotation (unreviewed entries).

Sub-pathway: phosphatidylglycerol from CDP-diacylglycerol
Step 2 of 2: phosphatidylglycerophosphatase (EC 3.1.3.27). Genes: RED65_12787 (Q1MZG3)
  a 1,2-diacyl-sn-glycero-3-phospho-(1'-sn-glycero-3'-phosphate) + H2O = a 1,2-diacyl-sn-glycero-3-phospho-(1'-sn-glycerol) + phosphate [RHEA:33751]

Pathway: phosphatidylglycerol biosynthesis (phospholipid metabolism) in Bermanella marisrubri.
